A KEGG organism pathway
Organism: Peribacillus simplex (Prokaryotes > Bacteria > Bacilli > Peribacillus)
Genes are placed on KEGG's reference pathway by orthology. The organism may not use every step.

[Reactions]
  D-Fructose => D-Fructose 6-phosphate. ATP + D-Fructose <=> ADP + D-Fructose 6-phosphate (R00760, EC 2.7.1.4). Catalysed by fructokinase: UP17_08530, UP17_13675.
  D-Fructose 6-phosphate => D-Fructose 1,6-bisphosphate. ATP + D-Fructose 6-phosphate <=> ADP + D-Fructose 1,6-bisphosphate (R00756, EC 2.7.1.11). Catalysed by 6-phosphofructokinase 1: UP17_18195.
  D-Fructose 1,6-bisphosphate => D-Fructose 6-phosphate. D-Fructose 1,6-bisphosphate + H2O <=> D-Fructose 6-phosphate + Orthophosphate (R00762, EC 3.1.3.11). Catalysed by fructose-1,6-bisphosphatase II: glpX (UP17_24270).
  D-Fructose 1,6-bisphosphate <=> D-Glyceraldehyde 3-phosphate. D-Fructose 1,6-bisphosphate <=> Glycerone phosphate + D-Glyceraldehyde 3-phosphate (R01068, EC 4.1.2.13). Catalysed by fructose-bisphosphate aldolase, class II: UP17_24285.
  D-Glyceraldehyde 3-phosphate <=> Glycerone phosphate (R01015, EC 5.3.1.1). Catalysed by triosephosphate isomerase (TIM): tpiA (UP17_23465).
  D-Fructose 1-phosphate <=> Glycerone phosphate + D-Glyceraldehyde (R02568, EC 4.1.2.13). Catalysed by fructose-bisphosphate aldolase, class II: UP17_24285.
  D-Fructose 1-phosphate => D-Fructose 1,6-bisphosphate. ATP + D-Fructose 1-phosphate <=> ADP + D-Fructose 1,6-bisphosphate (R13203, EC 2.7.1.56). Catalysed by 1-phosphofructokinase: UP17_13975.
  D-Fructose => D-Fructose 1-phosphate. Protein N(pi)-phospho-L-histidine + D-Fructose <=> Protein histidine + D-Fructose 1-phosphate (R03232, EC 2.7.1.202). Catalysed by fructose PTS system EIIBC or EIIC component: UP17_13970.
  D-Mannose => D-Mannose 6-phosphate. Protein N(pi)-phospho-L-histidine + D-Mannose <=> Protein histidine + D-Mannose 6-phosphate (R02630, EC 2.7.1.191). Catalysed by mannose PTS system EIIA component: UP17_14915; mannose PTS system EIID component: UP17_14905.
  D-Allose 6-phosphate <=> D-Allulose 6-phosphate (R09030, EC 5.3.1.6). Catalysed by ribose 5-phosphate isomerase B: UP17_24210.
  D-Mannitol 1-phosphate <=> D-Fructose 6-phosphate. D-Mannitol 1-phosphate + NAD+ <=> D-Fructose 6-phosphate + NADH + H+ (R00758, EC 1.1.1.17). Catalysed by mannitol-1-phosphate 5-dehydrogenase: UP17_19155.
  Mannitol => D-Mannitol 1-phosphate. Protein N(pi)-phospho-L-histidine + Mannitol <=> Protein histidine + D-Mannitol 1-phosphate (R02704, EC 2.7.1.197). Catalysed by mannitol PTS system EIICBA or EIICB component: UP17_19165.

This pathway is Fructose and mannose metabolism - Peribacillus simplex.
KEGG pathway bsj00051
Class: Metabolism > Carbohydrate metabolism
